Organism: Polynucleobacter asymbioticus QLW-P1DMWA-1, genome GCF_000016345.1 (Betaproteobacteria); 5 of 11 orthologous groups of one pathway present.

- Gld, Glucose 1-dehydrogenase (COG2303; EC 1.1.5.9): PNUC_RS01855 (WP_011902198.1, 539 aa)
  a quinone + D-glucose = D-glucono-1,5-lactone + a quinol
- Gad, Gluconate dehydratase (COG4948; EC 4.2.1.39): PNUC_RS02440 (WP_011902311.1, 377 aa)
  D-gluconate = 2-dehydro-3-deoxy-D-gluconate + H2O
- CutA, Glyceraldehyde dehydrogenase large chain (COG1529; EC 1.2.99.8): PNUC_RS00960 (WP_011902024.1, 707 aa), PNUC_RS06090 (WP_011902999.1, 738 aa)
  D-glyceraldehyde + A + H2O = (R)-glycerate + AH2 + H(+)
- CutC, Glyceraldehyde dehydrogenase small chain (COG2080; EC 1.2.99.8): PNUC_RS00955 (WP_011902023.1, 152 aa), PNUC_RS06095 (WP_011903000.1, 149 aa)
  D-glyceraldehyde + A + H2O = (R)-glycerate + AH2 + H(+)
- GckA, Glycerate 2-kinase (COG2379; EC 2.7.1.165): PNUC_RS09795 (WP_011903724.1, 450 aa)
  (R)-glycerate + ATP = (2R)-2-phosphoglycerate + ADP + H(+)
Not found in this genome: Gdh (COG1063), Gnl (COG3386), GntK (COG3265), GntF (COG1070), CutB (COG1319), GarK (COG1929)

Pathway or system: Non-phosphorylated Entner-Doudoroff pathway.
